One subsystem of AGORA2 Schlesneria paludicola DSM 18645, a genome-scale metabolic model of Schlesneria paludicola DSM 18645, version 2.01: 9 reactions and 17 genes.

reaction | equation | compartment | EC | gene rule | PMID
Carbamoyl-Phosphate Synthase (Glutamine-Hydrolysing) | 2 ATP + L-glutamine + H2O + Bicarbonate => 2 ADP + Carbamoyl phosphate + L-glutamate + 2 H+ + phosphate | cytosol | 6.3.5.5 | 1123242.3.1787_4.peg or 1123242.3.252_1.peg | -
aspartate carbamoyltransferase | L-aspartate + Carbamoyl phosphate => N-Carbamoyl-L-aspartate + H+ + phosphate | cytosol | 2.1.3.2 | 1123242.3.6618_5.peg | -
Dihydroorotase | (S)-dihydroorotate + H2O <=> N-Carbamoyl-L-aspartate + H+ | cytosol | 3.5.2.3 | 1123242.3.4082_6.peg or 1123242.3.5045_6.peg | -
CTP Synthase (Glutamine) | ATP + L-glutamine + H2O + UTP => ADP + CTP + L-glutamate + 2 H+ + phosphate | cytosol | 6.3.4.2 | 1123242.3.8143_19.peg | -
Fumarate dependent DHORD | (S)-dihydroorotate + Fumarate => Orotate + Succinate | cytosol | 1.3.98.1 | 1123242.3.7212_9.peg or 1123242.3.907_8.peg | -
Orotidine-5-phosphate pyrophosphate phosphoribosyltransferase | Orotate + 5-Phospho-alpha-D-ribose 1-diphosphate => Orotidine 5-phosphate + Diphosphate | cytosol | 2.4.2.10 | 1123242.3.124_13.peg or 1123242.3.6416_13.peg | -
Orotidine-5-Phosphate Decarboxylase | H+ + Orotidine 5-phosphate => CO2 + UMP | cytosol | 4.1.1.23 | 1123242.3.7641_14.peg | -
thymidine kinase GTPThymidine | GTP + Thymidine => dTMP + GDP + H+ | cytosol | 2.7.1.21 | - | -
yUMP synthetase | alpha-D-Ribose 5-phosphate + uracil <=> H2O + Pseudouridine 5-phosphate | cytosol | 4.2.1.70 | (g.24393.CDS.6998 and g.24393.CDS.8316) or unknown genes and (g.24393.CDS.7064 or g.24393.CDS.2429 or g.24393.CDS.2900) and unknown gene and g.24393.CDS.93) | -

Subsystem: Pyrimidine synthesis